Pathway: Oxidative phosphorylation - Endozoicomonas montiporae
KEGG pathway emp00190
Organism: Endozoicomonas montiporae (Prokaryotes > Bacteria > other Gammaproteobacteria > Endozoicomonas)
The steps and any description are KEGG's general ones. This genome's genes are matched to them by orthology.
Class: Metabolism > Energy metabolism

[Reactions]
Succinate + Quinone => Fumarate + Hydroquinone. Quinone + Succinate <=> Hydroquinone + Fumarate (R02164, EC 1.3.5.1). Catalysed by succinate dehydrogenase flavoprotein subunit: sdhA (EZMO1_1651); succinate dehydrogenase iron-sulfur subunit: sdhB (EZMO1_1652); succinate dehydrogenase cytochrome b subunit: sdhC (EZMO1_1649); succinate dehydrogenase membrane anchor subunit: sdhD (EZMO1_1650); succinate dehydrogenase flavoprotein subunit: frdA (EZMO1_3901); succinate dehydrogenase iron-sulfur subunit: frdB (EZMO1_3900); succinate dehydrogenase subunit C: frdC (EZMO1_3899); succinate dehydrogenase subunit D: frdD (EZMO1_3898).

[Other genes on the map]
ccoN (EZMO1_3302): cytochrome c oxidase, cbb3-type subunit I [K00404; EC 7.1.1.9]
ccoO (EZMO1_3303): cytochrome c oxidase, cbb3-type subunit II [K00405]
ccoP (EZMO1_3305): cytochrome c oxidase, cbb3-type subunit III [K00406]
ccoQ (EZMO1_3304): cytochrome c oxidase, cbb3-type subunit IV [K00407]
ucrI (EZMO1_3671): ubiquinol-cytochrome c reductase, iron-sulfur subunit [K00411; EC 7.1.1.8]
cytB (EZMO1_3670): ubiquinol-cytochrome c reductase, cytochrome b [K00412]
cyc1 (EZMO1_3669): ubiquinol-cytochrome c reductase, cytochrome c1 [K00413]
EZMO1_2008: hypothetical protein [K00424; EC 7.1.1.7]
cydA (EZMO1_2010): cytochrome d terminal oxidase, subunit I [K00425; EC 7.1.1.7]
cydB (EZMO1_2009): cytochrome d ubiquinol oxidase, subunit II [K00426; EC 7.1.1.7]
ppk (EZMO1_4745): polyphosphate kinase [K00937; EC 2.7.4.1]
ppa1 (EZMO1_3917): inorganic pyrophosphatase [K01507; EC 3.6.1.1]
atpB (EZMO1_4938): F-type H+-transporting ATPase subunit a [K02108]
atpF (EZMO1_4936): F-type H+-transporting ATPase subunit b [K02109]
atpE (EZMO1_4937): F-type H+-transporting ATPase subunit c [K02110]
atpA (EZMO1_4934): F-type H+/Na+-transporting ATPase subunit alpha [K02111; EC 7.1.2.2, 7.2.2.1]
atpD (EZMO1_4932): F-type H+/Na+-transporting ATPase subunit beta [K02112; EC 7.1.2.2, 7.2.2.1]
atpH (EZMO1_4935): F-type H+-transporting ATPase subunit delta [K02113]
atpC (EZMO1_4931): F-type H+-transporting ATPase subunit epsilon [K02114]
atpG (EZMO1_4933): F-type H+-transporting ATPase subunit gamma [K02115]
vatA (EZMO1_3584): V/A-type H+/Na+-transporting ATPase subunit A [K02117; EC 7.1.2.2, 7.2.2.1]
vatB (EZMO1_3578): V/A-type H+/Na+-transporting ATPase subunit B [K02118]
vatD (EZMO1_3579): V/A-type H+/Na+-transporting ATPase subunit D [K02120]
EZMO1_3582: hypothetical protein [K02121]
vatI (EZMO1_3580): V/A-type H+/Na+-transporting ATPase subunit I [K02123]
vatK (EZMO1_3581): V/A-type H+/Na+-transporting ATPase subunit K [K02124]
cyoE (EZMO1_0066): heme o synthase [K02257; EC 2.5.1.141]
cox11 (EZMO1_0060): cytochrome c oxidase assembly protein subunit 11 [K02258]
cox15 (EZMO1_0065): cytochrome oxidase assembly protein [K02259; EC 1.17.99.9]
coxA (EZMO1_0059): cytochrome c oxidase subunit I [K02274; EC 7.1.1.9]
coxB (EZMO1_0058): cytochrome c oxidase subunit II [K02275; EC 7.1.1.9]
coxC (EZMO1_0061): cytochrome c oxidase subunit III [K02276; EC 7.1.1.9]
cyoA (EZMO1_2830): cytochrome o ubiquinol oxidase subunit II [K02297; EC 7.1.1.3]
cyoB (EZMO1_2831): cytochrome o ubiquinol oxidase subunit I [K02298; EC 7.1.1.3]
cyoC (EZMO1_2832): cytochrome o ubiquinol oxidase subunit III [K02299]
cyoD (EZMO1_2834): cytochrome o ubiquinol oxidase subunit IV [K02300]
ndh (EZMO1_4031): NADH:quinone reductase (non-electrogenic) [K03885; EC 1.6.5.9]
ppa2 (EZMO1_0068): manganese-dependent inorganic pyrophosphatase [K15986; EC 3.6.1.1]

[Modules complete in this genome]
Fumarate reductase, prokaryotes (M00150)
Cytochrome c oxidase, cbb3-type (M00156)
Cytochrome bd ubiquinol oxidase (M00153)
Succinate dehydrogenase, prokaryotes (M00149)
Cytochrome bc1 complex respiratory unit (M00151)
Cytochrome c oxidase, prokaryotes (M00155)
Cytochrome o ubiquinol oxidase (M00417)
F-type ATPase, prokaryotes and chloroplasts (M00157)
